phaeogem Pleurocladia lacustris: ceramide and sphingolipid recycling and degradation (yeast)
Organism: Pleurocladia lacustris
5 reactions and 13 genes.

reaction | equation | compartment | EC | gene rule | PMID
Palmitate:CoA ligase (AMP-forming) | palmitate + CoA + ATP -> palmitoyl-CoA + diphosphate + AMP | cytosol | - | (P_lacustris_contig153_3540_1) or (P_lacustris_contig133_2345_1) or (P_lacustris_contig146_3150_1) or (P_lacustris_contig665_13248_1) or (P_lacustris_contig1268_1938_1) or (P_lacustris_contig731_13944_1) or (P_lacustris_contig1156_1197_1) or (P_lacustris_contig1037_384_1) or (P_lacustris_contig1220_1655_1) | -
PHS kinase | ATP + phytosphingosine -> H+ + phytosphingosine (C18) 1-phosphate + ADP | cytosol | - | (P_lacustris_contig999_16266_1) or (P_lacustris_contig435_10471_1) | -
RXN-13729 | phytosphingosine (C18) 1-phosphate -> (R)-2-hydroxyhexadecanal + O-phosphoethanolamine | cytosol | - | P_lacustris_contig2_5699_1 and P_lacustris_contig2_5700_1 | -
ATP:sphinganine 1-phosphotransferase | sphinganine + ATP -> H+ + sphinganine 1-phosphate + ADP | cytosol | - | (P_lacustris_contig999_16266_1) or (P_lacustris_contig435_10471_1) | -
Sphinganine-1-phosphate pamlmitaldehyde-lyase | sphinganine 1-phosphate -> hexadecanal + O-phosphoethanolamine | cytosol | - | P_lacustris_contig2_5699_1 and P_lacustris_contig2_5700_1 | -